Organism: Chenopodium quinoa
Source: MapMan bin assignment (MapMan store resource 546)

Genes assigned to this bin (2):
- aur62015203-ra
- aur62017666-ra

MapMan bin: Phytohormone action > strigolactone > perception and signal transduction > receptor protein (D14)
Identifier: 11.9.2.1
Parent bin: Phytohormone action > strigolactone > perception and signal transduction
